A KEGG organism pathway
Organism: Treponema medium (Prokaryotes > Bacteria > Spirochaetota > Treponema)
The steps and any description are KEGG's general ones. This genome's genes are matched to them by orthology.

Reaction sequence 1:
Step 1: Phosphoenolpyruvate + D-Erythrose 4-phosphate => 2-Dehydro-3-deoxy-D-arabino-heptonate 7-phosphate. Phosphoenolpyruvate + D-Erythrose 4-phosphate + H2O <=> 2-Dehydro-3-deoxy-D-arabino-heptonate 7-phosphate + Orthophosphate (R01826, EC 2.5.1.54). Catalysed by 3-deoxy-7-phosphoheptulonate synthase: DWB79_07035.
Step 2: 2-Dehydro-3-deoxy-D-arabino-heptonate 7-phosphate => 3-Dehydroquinate. 2-Dehydro-3-deoxy-D-arabino-heptonate 7-phosphate <=> 3-Dehydroquinate + Orthophosphate (R03083, EC 4.2.3.4). Catalysed by 3-dehydroquinate synthase: DWB79_09800.
Step 3: 3-Dehydroquinate <=> 3-Dehydroshikimate. 3-Dehydroquinate <=> 3-Dehydroshikimate + H2O (R03084, EC 4.2.1.10). Catalysed by 3-dehydroquinate dehydratase / shikimate dehydrogenase: DWB79_06735.
Step 4: 3-Dehydroshikimate <=> Shikimate. Shikimate + NADP+ <=> 3-Dehydroshikimate + NADPH + H+ (R02413, EC 1.1.1.25). Catalysed by 3-dehydroquinate dehydratase / shikimate dehydrogenase: DWB79_06735.
Step 5: Shikimate => Shikimate 3-phosphate. ATP + Shikimate <=> ADP + Shikimate 3-phosphate (R02412, EC 2.7.1.71). Catalysed by shikimate kinase: DWB79_01160.
Step 6: Shikimate 3-phosphate <=> 5-O-(1-Carboxyvinyl)-3-phosphoshikimate. Phosphoenolpyruvate + Shikimate 3-phosphate <=> Orthophosphate + 5-O-(1-Carboxyvinyl)-3-phosphoshikimate (R03460, EC 2.5.1.19). Catalysed by 3-phosphoshikimate 1-carboxyvinyltransferase: aroA (DWB79_09060).
Step 7: 5-O-(1-Carboxyvinyl)-3-phosphoshikimate => Chorismate. 5-O-(1-Carboxyvinyl)-3-phosphoshikimate <=> Chorismate + Orthophosphate (R01714, EC 4.2.3.5). Catalysed by chorismate synthase: DWB79_05995.

Further reactions:
  Chorismate <=> Prephenate (R01715, EC 5.4.99.5). Catalysed by chorismate mutase: DWB79_00810.

This pathway is Phenylalanine, tyrosine and tryptophan biosynthesis - Treponema medium.
KEGG pathway tmed00400
Class: Metabolism > Amino acid metabolism

Modules complete in this genome:
  Shikimate pathway, phosphoenolpyruvate + erythrose-4P => chorismate (M00022)
